MapMan bin: Chromatin organisation > DNA methylation > RNA-directed DNA methylation (RdDM) pathway > DNA methylation accessory complex (DDR) > component DMS3
Species: Triticum aestivum
Database: MapMan bin assignment (PLAZA 5.0)
Identifier: 12.5.1.14.2
Parent bin: Chromatin organisation > DNA methylation > RNA-directed DNA methylation (RdDM) pathway > DNA methylation accessory complex (DDR)

Genes assigned to this bin (3):
- LOC123056862 (protein DEFECTIVE IN MERISTEM SILENCING 3)
- LOC123069401 (protein DEFECTIVE IN MERISTEM SILENCING 3)
- LOC123076202 (protein DEFECTIVE IN MERISTEM SILENCING 3-like)
